A KEGG organism pathway
Organism: Anastrepha ludens (Mexican fruit fly) (Eukaryotes > Animals > Insects > Diptera)
The steps and any description are KEGG's general ones. This genome's genes are matched to them by orthology.

Interactions and regulation (reference wiring, genes placed by orthology):
- rad50 binds mre11.
- rad50 is linked to 128859564 [NBN] (relation type not given).

Genes:
- mtSSB (128868940): single-stranded DNA-binding protein, mitochondrial [K03111]
- rad50 (128866263): DNA repair protein RAD50 [K10866; EC 3.6.-.-]
- mre11 (128866228): double-strand break repair protein MRE11 [K10865]
- 128859564: nibrin [K10867]
- tefu (128858612): serine/threonine-protein kinase ATM [K04728; EC 2.7.11.1]
- mus101 (128858061): DNA topoisomerase 2-binding protein 1-A [K10728]
- Sem1 (128864398): probable 26S proteasome complex subunit sem1 [K10881]
- RpA-70 (128860233): replication protein A 70 kDa DNA-binding subunit [K07466]
- RPA2 (128861173): replication protein A 32 kDa subunit [K10739]
- RPA3 (128862950): uncharacterized protein LOC128862950 [K10740]
- spn-A (128856097): DNA repair protein RAD51 homolog 1 [K04482]
- 128871594: DNA repair protein RAD51 homolog 3 [K10870]
- Rad51D (128866237): DNA repair protein RAD51 homolog 4 isoform X1 [K10871]
- 128855106: uncharacterized protein LOC128855106 [K10880]
- okr (128863121): DNA repair and recombination protein RAD54-like [K10875; EC 5.6.2.-]
- 128859616: DNA repair and recombination protein RAD54B-like [K10877; EC 5.6.2.-]
- PolD1 (128860161): DNA polymerase delta catalytic subunit [K02327; EC 2.7.7.7]
- PolD2 (128860523): DNA polymerase delta subunit 2 [K02328]
- PolD3 (128865447): DNA polymerase delta subunit 3 [K03504]
- Blm (128870034): recQ-like DNA helicase Blm [K10901; EC 5.6.2.4]
- Top3beta (128859118): DNA topoisomerase 3-beta [K03165; EC 5.6.2.1]
- Top3alpha (128862923): DNA topoisomerase 3-alpha isoform X1 [K03165; EC 5.6.2.1]
- mus81 (128866422): crossover junction endonuclease MUS81 [K08991; EC 3.1.22.-]
- mms4 (128868909): crossover junction endonuclease EME1 [K10882; EC 3.1.22.-]

Name of this pathway: Homologous recombination - Anastrepha ludens (Mexican fruit fly)
KEGG pathway alud03440
Class: Genetic Information Processing > Replication and repair

Homologous recombination (HR) is essential for the accurate repair of DNA double-strand breaks (DSBs), potentially lethal lesions. HR takes place in the late S-G2 phase of the cell cycle and involves the generation of a single-stranded region of DNA, followed by strand invasion, formation of a Holliday junction, DNA synthesis using the intact strand as a template, branch migration and resolution. It is investigated that RecA/Rad51 family proteins play a central role. The breast cancer susceptibility protein Brca2 and the RecQ helicase BLM (Bloom syndrome mutated) are tumor suppressors that maintain genome integrity, at least in part, through HR.
